Tetrahydrofolate interconversion in Mesorhizobium hawassense

Class: One-carbon metabolism. Proteins placed by automatic annotation (unreviewed entries).

Member: glycine hydroxymethyltransferase (EC 2.1.2.1); D-alanine 2-hydroxymethyltransferase (EC 2.1.2.7). Genes: glyA (DPM33_23320, A0A330HID3)
  (6R)-5,10-methylene-5,6,7,8-tetrahydrofolate + glycine + H2O = (6S)-5,6,7,8-tetrahydrofolate + L-serine [RHEA:15481]
  (6R)-5,10-methylene-5,6,7,8-tetrahydrofolate + D-alanine + H2O = 2-methylserine + (6S)-5,6,7,8-tetrahydrofolate [RHEA:10064]
Member: methylenetetrahydrofolate reductase (NADH) (EC 1.5.1.54); methylenetetrahydrofolate reductase [NAD(P)H] (EC 1.5.1.20). Genes: DPM33_20110 (A0A330HKL2), metF (DPM33_10230, A0A330HSD9)
  (6S)-5-methyl-5,6,7,8-tetrahydrofolate + NAD(+) = (6R)-5,10-methylene-5,6,7,8-tetrahydrofolate + NADH + H(+) [RHEA:19821]
Member: formate--tetrahydrofolate ligase (EC 6.3.4.3). Genes: fhs (DPM33_21230, A0A330HL07)
  (6S)-5,6,7,8-tetrahydrofolate + formate + ATP = (6R)-10-formyltetrahydrofolate + ADP + phosphate [RHEA:20221]
Member: methylenetetrahydrofolate dehydrogenase (NADP(+)) (EC 1.5.1.5); methenyltetrahydrofolate cyclohydrolase (EC 3.5.4.9). Genes: folD (DPM33_28700, A0A330HBC5), folD (DPM33_28460, A0A330HBM6)
  (6R)-5,10-methylene-5,6,7,8-tetrahydrofolate + NADP(+) = (6R)-5,10-methenyltetrahydrofolate + NADPH [RHEA:22812]
  (6R)-5,10-methenyltetrahydrofolate + H2O = (6R)-10-formyltetrahydrofolate + H(+) [RHEA:23700]
